MapMan bin: Lipid metabolism > lipid degradation > fatty acid degradation > alpha-oxidation > alpha dioxygenase
Species: Brassica rapa
Database: MapMan bin assignment (PLAZA 5.0)
Identifier: 5.7.3.4.1
Parent bin: Lipid metabolism > lipid degradation > fatty acid degradation > alpha-oxidation

Genes assigned to this bin (3):
- BraA05t23198Z
- BraA07t30611Z
- BraA07t31503Z
